Porphyrin metabolism

Organism: Canis familiaris
Source: Reactome R-CFA-189445; GO: porphyrin-containing compound metabolic process (GO:0006778)

Inferred computationally, by protein orthology, from the curated human pathway; names of forms and residue numbers follow that pathway's proteins.

Part of: Metabolism
Sub-pathways:
- Heme degradation
- Heme biosynthesis

Members (sub-pathways included) (24): ABCC1, ABCC2, ABCG2, ALAD, ALAS1, ALAS2, ALB, BLVRA, BLVRB, COX10, COX15, CPOX, FABP1, FECH, FLVCR1, HMBS, HMOX1, HMOX2, LOC474938, PPOX, SLCO1B2, SLCO2B1, UROD, UROS